Organism: Sediminicurvatus halobius. Proteins placed by automatic annotation (unreviewed entries).

Member: phosphatidylglycerol--prolipoprotein diacylglyceryl transferase (EC 2.5.1.145). Genes: lgt (DEM34_10310, A0A2U2N1V6)
  L-cysteinyl-[prolipoprotein] + a 1,2-diacyl-sn-glycero-3-phospho-(1'-sn-glycerol) = an S-1,2-diacyl-sn-glyceryl-L-cysteinyl-[prolipoprotein] + sn-glycerol 1-phosphate + H(+) [RHEA:56712]

Pathway: lipoprotein biosynthesis (diacylglyceryl transfer) (protein modification) in Sediminicurvatus halobius.
